# Bacterial chemotaxis - Lysobacter sp. TY2-98
KEGG pathway lyt02030
Organism: Lysobacter sp. TY2-98 (Prokaryotes > Bacteria > other Gammaproteobacteria > Lysobacter)
Genes are placed on KEGG's reference pathway by orthology. The organism may not use every step.
Class: Cellular Processes > Cell motility

Chemotaxis is the process by which cells sense chemical gradients in their environment and then move towards more favorable conditions. In chemotaxis, events at the receptors control autophosphorylation of the CheA histidine kinase, and the phosphohistidine is the substrate for the response regulator CheY, which catalyzes the transfer of the phosphoryl group to a conserved aspartate. The resulting CheY-P can interact with the switch mechanism in the motor. This interaction causes a change in behavior, such as in direction or speed of rotation of flagella.

## Interactions and regulation (reference wiring, genes placed by orthology)
* DWG18_01935 [cheA]/DWG18_02125 [cheA] activates DWG18_01940 [cheY]/DWG18_02135 [cheY]/DWG18_07095 [cheY], DWG18_01900 [cheB] and DWG18_02650 [cheV] by phosphorylation.
* DWG18_01900 [cheB] activates and inhibits DWG18_01920 [mcp]/DWG18_01895 [mcp] by demethylation.
* DWG18_01920 [mcp]/DWG18_01895 [mcp] activates the complex of DWG18_01930 [cheW]/DWG18_01950 [cheW] + DWG18_01935 [cheA]/DWG18_02125 [cheA].
* DWG18_01940 [cheY]/DWG18_02135 [cheY]/DWG18_07095 [cheY] acts indirectly on the complex of fliN + DWG18_02195 [fliM] + fliG.
* The complex of fliN + DWG18_02195 [fliM] + fliG acts indirectly on the complex of motA/DWG18_01965 [motA] + DWG18_01960 [motB]/DWG18_09305 [motB].
* DWG18_01905 [cheD] activates DWG18_01920 [mcp]/DWG18_01895 [mcp].
* DWG18_01910 [cheR] activates and inhibits DWG18_01920 [mcp]/DWG18_01895 [mcp] by methylation.
* DWG18_02130 [cheZ] inhibits DWG18_01940 [cheY]/DWG18_02135 [cheY]/DWG18_07095 [cheY] by dephosphorylation.
* fliN inhibits DWG18_01940 [cheY]/DWG18_02135 [cheY]/DWG18_07095 [cheY] by dephosphorylation.

## Genes
* DWG18_01920: methyl-accepting chemotaxis protein [K03406]
* DWG18_01895: chemotaxis protein [K03406]
* DWG18_01935: chemotaxis protein CheA [K03407; EC 2.7.13.3]
* DWG18_02125: chemotaxis protein CheA [K03407; EC 2.7.13.3]
* DWG18_01930: chemotaxis protein CheW [K03408]
* DWG18_01950: chemotaxis protein CheW [K03408]
* DWG18_01940: response regulator [K03413]
* DWG18_02135: chemotaxis protein CheY [K03413]
* DWG18_07095: response regulator [K03413]
* DWG18_02130: chemotaxis protein [K03414]
* DWG18_01900: chemotaxis response regulator protein-glutamate methylesterase [K03412; EC 3.1.1.61, 3.5.1.44]
* DWG18_02650: chemotaxis protein CheV [K03415]
* DWG18_01905: chemoreceptor glutamine deamidase CheD [K03411; EC 3.5.1.44]
* DWG18_01910: chemotaxis protein CheR [K00575; EC 2.1.1.80]
* fliG (DWG18_02225): flagellar motor switch protein FliG [K02410]
* DWG18_02195: flagellar motor switch protein FliM [K02416]
* fliN (DWG18_02190): flagellar motor switch protein FliN [K02417]
* DWG18_01965: flagellar motor protein [K02556]
* motA (DWG18_09310): flagellar motor stator protein MotA [K02556]
* DWG18_01960: flagellar motor protein MotD [K02557]
* DWG18_09305: motility protein MotB [K02557]
